Organism: Castanea mollissima
Source: PlantRegMap

Genes with the motif in their promoter (471):
augustus_masked-scaffold00037-abinit-gene-1.21, augustus_masked-scaffold00371-abinit-gene-0.6, augustus_masked-scaffold00464-abinit-gene-1.1, augustus_masked-scaffold00732-abinit-gene-0.8, augustus_masked-scaffold01009-abinit-gene-0.18, augustus_masked-scaffold01045-abinit-gene-0.3, augustus_masked-scaffold01088-abinit-gene-0.1, augustus_masked-scaffold01324-abinit-gene-0.13, augustus_masked-scaffold01539-abinit-gene-0.13, augustus_masked-scaffold01733-abinit-gene-0.0, augustus_masked-scaffold02302-abinit-gene-0.10, augustus_masked-scaffold02551-abinit-gene-0.0, augustus_masked-scaffold02940-abinit-gene-0.7, augustus_masked-scaffold03083-abinit-gene-0.13, augustus_masked-scaffold03107-abinit-gene-0.1, augustus_masked-scaffold03128-abinit-gene-0.3, augustus_masked-scaffold04020-abinit-gene-0.4, augustus_masked-scaffold04752-abinit-gene-0.2, augustus_masked-scaffold04783-abinit-gene-0.3, augustus_masked-scaffold04856-abinit-gene-0.1, augustus_masked-scaffold05234-abinit-gene-0.0, augustus_masked-scaffold05385-abinit-gene-0.4, augustus_masked-scaffold06006-abinit-gene-0.0, augustus_masked-scaffold06041-abinit-gene-0.0, augustus_masked-scaffold06372-abinit-gene-0.5,
augustus_masked-scaffold07068-abinit-gene-0.5, augustus_masked-scaffold07436-abinit-gene-0.1, augustus_masked-scaffold07699-abinit-gene-0.3, augustus_masked-scaffold07973-abinit-gene-0.2, augustus_masked-scaffold11007-abinit-gene-0.0, augustus_masked-scaffold12198-abinit-gene-0.0, augustus_masked-scaffold14506-abinit-gene-0.2, augustus_masked-scaffold15680-abinit-gene-0.0, augustus_masked-scaffold16282-abinit-gene-0.0, augustus_masked-scaffold17301-abinit-gene-0.1, augustus_masked-scaffold19384-abinit-gene-0.0, augustus_masked-scaffold22820-abinit-gene-0.0, augustus_masked-scaffold24150-abinit-gene-0.0, augustus_masked-scaffold24634-abinit-gene-0.0, augustus_masked-scaffold34392-abinit-gene-0.0, augustus_masked-scaffold38063-abinit-gene-0.0, g1008, g10784, g10872, g11120, g11258, g11458, g11828, g12686, g13018,
g13067, g13250, g13287, g13293, g13344, g14046, g14376, g14571, g14870, g16104, g16105, g16160, g16325, g16335, g16359, g16456, g16549, g16613, g17062, g1713, g17223, g176, g17671, g17763, g18145,
g18197, g18363, g18453, g18480, g18490, g18570, g1874, g18815, g19224, g20116, g20245, g20270, g20532, g2087, g21386, g2144, g21501, g21796, g2241, g22856, g22887, g23679, g24086, g24572, g24867,
g25086, g25991, g25999, g26167, g26841, g26939, g27164, g27716, g2791, g28250, g28416, g28812, g28815, g28939, g29194, g29278, g2950, g30504, g30676, g30892, g3143, g31466, g31782, g31950, g32632,
g32922, g32923, g32981, g334, g33788, g33959, g34246, g34505, g34604, g34608, g34702, g34771, g35492, g35497, g35530, g35774, g36099, g36298, g36490, g36886, g36970, g37002, g37149, g37404, g37572,
g37603, g38340, g38571, g38924, g38945, g39731, g39776, g39827, g40455, g40556, g4068, g40777, g40810, g40840, g41121, g4115, g41754, g41804, g41888, g42016, g4229, g42698, g43233, g43622, g43718,
g4383, g44325, g44405, g44508, g44892, g44921, g45195, g45292, g45809, g46428, g46466, g46543, g47353, g47478, g47805, g48159, g48183, g48372, g48522, g48567, g48675, g48895, g48986, g49159, g49603,
g4997, g5000, g50024, g50782, g50847, g50848, g50995, g51300, g51360, g51471, g51895, g52397, g52534, g5282, g53370, g54186, g5429, g54563, g54748, g54970, g54991, g55010, g55175, g55289, g55421,
g55486, g5574, g55853, g56277, g56713, g56935, g57002, g57197, g57200, g57504, g57952, g58039, g58235, g58299, g5865, g58955, g59, g59427, g59551, g59631, g59632, g59722, g59807, g59993, g60111,
g60434, g60555, g60559, g60835, g61424, g61442, g61554, g61684, g61686, g61773, g61815, g61853, g61918, g61948, g62274, g62523, g62966, g63087, g6314, g6315, g6351, g63905, g64027, g64158, g64931,
g64978, g6520, g65376, g65657, g65927, g65934, g65965, g66341, g66412, g66515, g6675, g6702, g67031, g67132, g67574, g68110, g68177, g68538, g68548, g68696, g70008, g70145, g70158, g70710, g71028,
g71147, g71261, g71277, g71318, g71403, g71560, g72036, g72044, g72540, g7328, g73433, g73756, g74138, g74162, g74235, g74308, g74857, g74928, g75230, g75368, g75369, g75425, g75497, g75501, g7584,
g7593, g76114, g76385, g76620, g77291, g7760, g78103, g78374, g78518, g79013, g79131, g79399, g79400, g79402, g79555, g79917, g80013, g80014, g80078, g80124, g80200, g8271, g8415, g8503, g8710,
g8929, g9053, g9266, g9322, g9840, maker-scaffold00038-snap-gene-1.33, maker-scaffold00042-snap-gene-1.41, maker-scaffold00104-augustus-gene-1.45, maker-scaffold00213-snap-gene-1.25, maker-scaffold00264-augustus-gene-1.16, maker-scaffold00264-snap-gene-0.40, maker-scaffold00297-augustus-gene-0.37, maker-scaffold00358-augustus-gene-1.16, maker-scaffold00358-snap-gene-1.22, maker-scaffold00432-snap-gene-1.21, maker-scaffold00476-augustus-gene-0.35, maker-scaffold00490-augustus-gene-0.39, maker-scaffold00587-snap-gene-0.44, maker-scaffold00736-snap-gene-0.34, maker-scaffold00854-snap-gene-0.48, maker-scaffold00945-augustus-gene-0.38, maker-scaffold00964-augustus-gene-0.36, maker-scaffold00968-augustus-gene-0.29, maker-scaffold01011-augustus-gene-0.42, maker-scaffold01073-augustus-gene-0.29,
maker-scaffold01100-augustus-gene-0.35, maker-scaffold01286-augustus-gene-0.15, maker-scaffold01290-augustus-gene-0.19, maker-scaffold01317-snap-gene-0.37, maker-scaffold01442-snap-gene-0.31, maker-scaffold01524-snap-gene-0.29, maker-scaffold01536-augustus-gene-0.26, maker-scaffold01628-augustus-gene-0.24, maker-scaffold01885-snap-gene-0.43, maker-scaffold01939-augustus-gene-0.22, maker-scaffold02334-snap-gene-0.23, maker-scaffold02478-snap-gene-0.30, maker-scaffold02608-snap-gene-0.38, maker-scaffold02764-augustus-gene-0.16, maker-scaffold02896-snap-gene-0.29, maker-scaffold03097-augustus-gene-0.27, maker-scaffold03162-snap-gene-0.26, maker-scaffold03191-snap-gene-0.20, maker-scaffold03367-snap-gene-0.13, maker-scaffold03465-snap-gene-0.20, maker-scaffold03483-snap-gene-0.23, maker-scaffold03602-snap-gene-0.18, maker-scaffold03899-snap-gene-0.23, maker-scaffold04035-snap-gene-0.18, maker-scaffold04147-snap-gene-0.21,
maker-scaffold04165-augustus-gene-0.21, maker-scaffold04406-augustus-gene-0.22, maker-scaffold04408-augustus-gene-0.19, maker-scaffold04629-snap-gene-0.18, maker-scaffold04631-augustus-gene-0.18, maker-scaffold04733-augustus-gene-0.9, maker-scaffold04905-snap-gene-0.11, maker-scaffold05249-snap-gene-0.13, maker-scaffold05401-augustus-gene-0.19, maker-scaffold05609-snap-gene-0.14, maker-scaffold05710-snap-gene-0.20, maker-scaffold06406-snap-gene-0.14, maker-scaffold06776-augustus-gene-0.10, maker-scaffold06792-snap-gene-0.23, maker-scaffold06903-augustus-gene-0.8, maker-scaffold06993-snap-gene-0.6, maker-scaffold07086-snap-gene-0.6, maker-scaffold07711-augustus-gene-0.5, maker-scaffold07855-augustus-gene-0.9, maker-scaffold08041-snap-gene-0.7, maker-scaffold08127-snap-gene-0.8, maker-scaffold08490-augustus-gene-0.14, maker-scaffold09596-augustus-gene-0.16, maker-scaffold09780-augustus-gene-0.7, maker-scaffold10184-augustus-gene-0.9,
maker-scaffold10215-augustus-gene-0.6, maker-scaffold10427-snap-gene-0.11, maker-scaffold10918-snap-gene-0.10, maker-scaffold11467-snap-gene-0.4, maker-scaffold11753-augustus-gene-0.10, maker-scaffold11988-snap-gene-0.16, maker-scaffold12819-augustus-gene-0.13, maker-scaffold13001-snap-gene-0.7, maker-scaffold13328-augustus-gene-0.6, maker-scaffold13563-snap-gene-0.5, maker-scaffold13666-snap-gene-0.11, maker-scaffold14352-augustus-gene-0.6, maker-scaffold17191-augustus-gene-0.2, maker-scaffold19345-augustus-gene-0.3, maker-scaffold20290-snap-gene-0.4, maker-scaffold20354-snap-gene-0.3, maker-scaffold20370-augustus-gene-0.4, maker-scaffold20913-augustus-gene-0.4, maker-scaffold31514-augustus-gene-0.3, maker-scaffold32126-augustus-gene-0.1, maker-scaffold32228-augustus-gene-0.4, maker-scaffold39884-augustus-gene-0.4, snap_masked-scaffold01305-abinit-gene-0.9, snap_masked-scaffold02607-abinit-gene-0.15, snap_masked-scaffold03409-abinit-gene-0.10,
snap_masked-scaffold03590-abinit-gene-0.26, snap_masked-scaffold03817-abinit-gene-0.8, snap_masked-scaffold05416-abinit-gene-0.12, snap_masked-scaffold05793-abinit-gene-0.11, snap_masked-scaffold06406-abinit-gene-0.5, snap_masked-scaffold06587-abinit-gene-0.7, snap_masked-scaffold06697-abinit-gene-0.8, snap_masked-scaffold07023-abinit-gene-0.9, snap_masked-scaffold09608-abinit-gene-0.1, snap_masked-scaffold09840-abinit-gene-0.3, snap_masked-scaffold11388-abinit-gene-0.1, snap_masked-scaffold11860-abinit-gene-0.1, snap_masked-scaffold14937-abinit-gene-0.3, snap_masked-scaffold16983-abinit-gene-0.7, snap_masked-scaffold22865-abinit-gene-0.2, snap_masked-scaffold27637-abinit-gene-0.1, snap_masked-scaffold28964-abinit-gene-0.2, snap_masked-scaffold32004-abinit-gene-0.1, snap_masked-scaffold33361-abinit-gene-0.4, snap_masked-scaffold36972-abinit-gene-0.1, snap_masked-scaffold39770-abinit-gene-0.5

Regulon: maker-scaffold02285-augustus-gene-0.24 targets
